NAD Metabolism in Paenibacillus stellifer DSM 14472
Subsystem of EMBL GEMs Paenibacillus stellifer DSM 14472, a genome-scale metabolic model of Paenibacillus stellifer DSM 14472. It holds 6 reactions and 5 genes.
The model file names no subsystems; reactions are grouped by the subsystem or pathway that their identifiers have in BiGG, VMH, KEGG or MetaCyc, so a group may be only a fragment of its pathway.

1. Nicotinate-mononucleotide adenylyltransferase (NADS2), EC 6.3.5.1
   ATP + Deamino-NAD+ + L-Glutamine + H2O -> AMP + L-Glutamate + H+ + Nicotinamide adenine dinucleotide + Diphosphate  (cytosol)
   Genes: WP_038700684.1

2. Nicotinamide ribonucleotide phosphohydrolase (NMNHYD), EC 3.1.3.5
   H2O + NMN -> Phosphate + N Ribosylnicotinamide C11H15N2O5  (cytosol)
   Genes: WP_038696179.1 or WP_052098482.1

3. Purine nucleoside phosphorylase (PNP), EC 2.4.2.1
   Phosphate + N Ribosylnicotinamide C11H15N2O5 <-> H+ + Nicotinamide + Alpha-D-Ribose 1-phosphate  (cytosol)
   Genes: WP_038697199.1 or WP_052098613.1

4. Nucleotide phosphatase (NP1), EC 2.4.2.1
   H+ + Nicotinate + Alpha-D-Ribose 1-phosphate -> Phosphate + Nicotinate D-ribonucleoside  (cytosol)
   Genes: WP_052098613.1

5. Nicotinate D-ribonucleotide synthase (ATP) (NICRNS), EC 2.7.1.173
   ATP + Nicotinate D-ribonucleoside -> ADP + H+ + Nicotinate D-ribonucleotide  (cytosol)
   Genes: WP_038696179.1

6. 5'-nucleotidase (NT5C), EC 3.1.3.5
   H2O + Nicotinate D-ribonucleotide -> Phosphate + Nicotinate D-ribonucleoside  (cytosol)
   Genes: WP_052098482.1

Genes: WP_038700684.1, WP_038696179.1, WP_052098482.1, WP_052098613.1, WP_038697199.1